(S)-allantoin degradation in Martinezella multihospitum

Class: Nitrogen metabolism. Proteins placed by automatic annotation (unreviewed entries).

Member: ureidoglycolate lyase (EC 4.3.2.3). Genes: allA (GA0061103_3710, A0A1C3VG34), allA (GA0061103_4535, A0A1C3VYR1)
  (S)-ureidoglycolate = urea + glyoxylate [RHEA:11304]
